Phosphate and sulfur in Luteipulveratus halotolerans C296001
Subsystem of EMBL GEMs Luteipulveratus halotolerans C296001, a genome-scale metabolic model of Luteipulveratus halotolerans C296001. It holds 3 reactions and 1 gene.
The model file names no subsystems; reactions are grouped by the subsystem or pathway that their identifiers have in BiGG, VMH, KEGG or MetaCyc, so a group may be only a fragment of its pathway.

reaction | equation | compartment | EC | gene rule | PMID
FDMO_1: FmnRD dependent monooxygenase  methanesulfonate | Methanesulfonate + O2 + Flavin mononucleotide reduced → Formaldehyde + FMN + H+ + H2O + Sulfite | cytosol | - | WP_050670363.1 | -
FDMO3_1: FMN dependent monooxygenase  hexanesulfonate | O2 + Flavin mononucleotide reduced + Hexanesulfonate → FMN + H+ + H2O + Sulfite + Hexanal | cytosol | - | WP_050670363.1 | -
FDMO4_1: FMN dependent monooxygenase  taurine | O2 + Taurine + Flavin mononucleotide reduced → FMN + H+ + H2O + Sulfite + Aminoacetaldehyde | cytosol | - | WP_050670363.1 | -